reductive TCA cycle II in Chlorella ohadii
Subsystem of Chlorella Ohadii GEM (fayazsoleymani/c_ohadii_GEM), a genome-scale metabolic model of Chlorella ohadii. It holds 6 reactions and 10 genes.

1. pyruvate:ferredoxin oxidoreductase;pyruvate synthase;pyruvate-ferredoxin oxidoreductase;pyruvate ferredoxin oxidoreductase (PYRUFLAVREDUCT-RXN), EC 1.2.7.1
   CoA + pyruvate + 2 Oxidized-ferredoxins => acetyl-CoA + CO2 + H+ + 2 Reduced-ferredoxins  (cytoplasm)
   Genes: KAI7839640.1

2. succinyl-CoA synthetase;succinyl-CoA ligase;succinate-CoA ligase;succinyl-CoA synthetase (ADP-forming);Succinyl-CoA ligase (SUCCCOASYN-RXN), EC 6.2.1.5
   ATP + CoA + succinate => ADP + phosphate + succinyl-CoA  (mitochondrion)
   Genes: KAI7836378.1 and KAI7836379.1 and KAI7839672.1

3. fumarase;fumarase B;fumarate hydratase;fumarase C;fumarase A (FUMHYDR-RXN), EC 4.2.1.2
   H2O + fumarate => (S)-malate  (mitochondrion)
   Genes: KAI7836418.1

4. malate dehydrogenase;malate dehydrogenase (NAD-linked);malate dehydrogenase (NAD) (MALATE-DEH-RXN), EC 1.1.1.37
   (S)-malate + NAD+ => oxaloacetate + H+ + NADH  (mitochondrion)
   Genes: (KAI7836254.1 and KAI7845353.1) or KAI7836927.1 or KAI7845195.1

5. citrate dehydratase;aconitase;aconitate hydratase;citrate hydro-lyase;citrate hydro-lyase (cis-aconitate-forming);Cytoplasmic aconitate hydratase (ACONITATEDEHYDR-RXN)
   citrate => H2O + cis-Aconitate  (mitochondrion)
   Genes: KAI7840319.1 Closed in the default model.

6. D-threo-isocitrate hydro-lyase (cis-aconitate-forming);aconitate hydratase;aconitase (ACONITATEHYDR-RXN)
   H2O + cis-Aconitate => D-threo-isocitrate  (mitochondrion)
   Genes: KAI7840319.1 Closed in the default model.